Pentose phosphate pathway in Acetanaerobacterium elongatum

Class: Carbohydrate degradation. Proteins placed by automatic annotation (unreviewed entries).

Sub-pathway: D-glyceraldehyde 3-phosphate and beta-D-fructose 6-phosphate from D-ribose 5-phosphate and D-xylulose 5-phosphate (non-oxidative stage)
Step 2 of 3: transaldolase (EC 2.2.1.2). Genes: tal (SAMN05192585_1258, A0A1H0CU17)
  D-sedoheptulose 7-phosphate + D-glyceraldehyde 3-phosphate = D-erythrose 4-phosphate + beta-D-fructose 6-phosphate [RHEA:17053]
